Urea degradation in Salicibibacter halophilus

Class: Nitrogen metabolism. Proteins placed by automatic annotation (unreviewed entries).

Sub-pathway: CO(2) and NH(3) from urea (urease route)
Step 1 of 1: urease (EC 3.5.1.5). Genes: ureA (EPH95_14560, A0A514LKA6), ureC (EPH95_14565, A0A514LKD3)
  urea + 2 H2O + H(+) = hydrogencarbonate + 2 NH4(+) [RHEA:20557]
